Chlorophyll cycle

Organism: Oryza minuta
Source: Plant Reactome R-OMI-1119320; GO: chlorophyll cycle (GO:0033354)

Inferred computationally, by protein orthology, from the curated rice pathway; names of forms and residue numbers follow that pathway's proteins.

Parent pathway: Cofactor biosyntheses

Steps:

Step 1. chlorophyll a+diphosphate->chlorophyllide a+phytyl-PP
Inputs: chlorophyll a + PPi
Outputs: chlorophyllide a + phytyl-PP
Compartment: plastid stroma
Where:
  phytyl-PP = (E)-3,7,11,15-tetramethylhexadec-2-en-1-yl diphosphate